Pathway: Base excision repair - Thermaerobacter composti
KEGG pathway tcp03410
Organism: Thermaerobacter composti (Prokaryotes > Bacteria > Clostridia > Thermaerobacter)
Derived from the reference map by orthology, which does not show that the pathway is active here.
Only part of this genome's gene assignments is listed here.
Class: Genetic Information Processing > Replication and repair

## Genes
Q5761_10675: deoxyribonuclease IV [K01151; EC 3.1.21.2]
ligA (Q5761_01265): NAD-dependent DNA ligase LigA [K01972; EC 6.5.1.2]
polA (Q5761_01950): DNA polymerase I [K02335; EC 2.7.7.7]
mutY (Q5761_10595): A/G-specific adenine glycosylase [K03575; EC 3.2.2.31]
Q5761_06760: DNA-3-methyladenine glycosylase [K03652; EC 3.2.2.21]
recJ (Q5761_06365): single-stranded-DNA-specific exonuclease [K07462; EC 3.1.-.-]
Q5761_01955: DNA-formamidopyrimidine glycosylase family protein [K10563; EC 3.2.2.23, 4.2.99.18]
Q5761_01175: uracil-DNA glycosylase [K21929; EC 3.2.2.27]
Q5761_02535: uracil-DNA glycosylase [K21929; EC 3.2.2.27]
